4 hydroxyphenylacetate catabolism in Acinetobacter gerneri DSM 14967 CIP 107464
Subsystem of EMBL GEMs Acinetobacter gerneri DSM 14967 CIP 107464, a genome-scale metabolic model of Acinetobacter gerneri DSM 14967 CIP 107464. It holds 7 reactions and 7 genes.
The model file names no subsystems; reactions are grouped by the subsystem or pathway that their identifiers have in BiGG, VMH, KEGG or MetaCyc, so a group may be only a fragment of its pathway.

1. 4 hydroxyphenylacetate 3 monooxygenase nadh (HPA3MO), EC 1.14.14.9
   H+ + NADH + O2 + 4-Hydroxyphenylacetate => H2O + NAD+ + 3-4-Dihydroxyphenylacetate  (cytosol)
   Genes: thiM [WP_004866126_1]

2. 3 4 dihydroxyphenylacetate 2 3 dioxygenase (DHPDO), EC 1.13.11.15
   O2 + 3-4-Dihydroxyphenylacetate => H+ + 2-Hydroxy-5-carboxymethylmuconate-Semialdehyde  (cytosol)
   Genes: hpaD [WP_004865197_1]

3. 4 carboxy 2 hydroxymuconate 6 semialdehyde dehydrogenase (CMCMSAD), EC 1.2.1.60
   H2O + NAD+ + 2-Hydroxy-5-carboxymethylmuconate-Semialdehyde => 2 H+ + NADH + 5-Carboxymethyl-2-hydroxymuconate  (cytosol)
   Genes: hpaE [WP_004865194_1]

4. 5 carboxymethyl 2 hydroxymuconate delta isomerase (CMHMI), EC 5.3.3.10
   5-Carboxymethyl-2-hydroxymuconate => 5-Carboxy-2-oxohept-3-enedioate  (cytosol)
   Genes: F960_RS11455 [WP_004865199_1]

5. 5 carboxy 2 oxohept 3 enedioate decarboxylation (OPTCCL)
   H+ + 5-Carboxy-2-oxohept-3-enedioate => CO2 + 2-Hydroxyhepta-2-4-dienedioate  (cytosol)
   Genes: F960_RS11435 [WP_004865190_1]

6. 2hh24dd hydratase (2HH24DDH)
   H2O + 2-Hydroxyhepta-2-4-dienedioate => 4-Hydroxy-2-ketopimelate  (cytosol)
   Genes: hpaH [WP_004865202_1]

7. 4h2kpi Lyase (4H2KPILY), EC 4.1.2.52
   4-Hydroxy-2-ketopimelate => Pyruvate + Succinic semialdehyde  (cytosol)
   Genes: hpaI [WP_004865205_1]